Fe-Mo cofactor biosynthesis in Spirosoma montaniterrae

Class: Cofactor biosynthesis. Proteins placed by automatic annotation (unreviewed entries).

Other members. Genes: AWR27_06165 (A0A1P9WU85)
